Trehalose biosynthesis in Mycolicibacterium aromaticivorans JS19b1 = JCM 16368

Class: Glycan biosynthesis. Proteins placed by automatic annotation (unreviewed entries).

Member: trehalose-phosphatase (EC 3.1.3.12). Genes: Y900_010535 (A0A064CKY3)
  alpha,alpha-trehalose 6-phosphate + H2O = alpha,alpha-trehalose + phosphate [RHEA:23420]
Other members. Genes: Y900_000440 (A0A064C9Y0)
